# Viral life cycle - HIV-1 - Bifidobacterium bifidum S17
KEGG pathway bbi03250
Organism: Bifidobacterium bifidum S17 (Prokaryotes > Bacteria > Actinomycetota > Bifidobacterium)
The steps and any description are KEGG's general ones. This genome's genes are matched to them by orthology.
Class: Genetic Information Processing > Information processing in viruses

Genes:
- BBIF_1190: Peptidyl-prolyl cis-trans isomerase (cyclophilin) [K03767; EC 5.2.1.8]
